Protein modification > targeting peptide maturation > mitochondrion
Manihot esculenta, MapMan bin assignment (MapMan store resource 540)

Identifier: 18.11.2
Parent bin: Protein modification > targeting peptide maturation
Child terms with annotated genes: Protein modification > targeting peptide maturation > mitochondrion > IMP inner mitochondrial membrane signal peptidase heterodimer (3); Protein modification > targeting peptide maturation > mitochondrion > MPP mitochondrial signal peptidase heterodimer (5); Protein modification > targeting peptide maturation > mitochondrion > preprotein processing peptidase (ICP55) (2); Protein modification > targeting peptide maturation > mitochondrion > mitochondrial intermediate peptidase (OCT1/MIP) (1); Protein modification > targeting peptide maturation > mitochondrion > preprotein processing peptidase (ATP23) (2); Protein modification > targeting peptide maturation > mitochondrion > targeting peptid degrading peptidase (PreP) (1)

Protein modification > targeting peptide maturation > mitochondrion > IMP inner mitochondrial membrane signal peptidase heterodimer (3):
LOC110601119, LOC110602580, LOC110620283

Protein modification > targeting peptide maturation > mitochondrion > MPP mitochondrial signal peptidase heterodimer (5):
LOC110603433, LOC110611786, LOC110613886, LOC110625887, LOC110630301

Protein modification > targeting peptide maturation > mitochondrion > preprotein processing peptidase (ICP55) (2):
- LOC110623059 (intermediate cleaving peptidase 55, mitochondrial)
- LOC110604153 (xaa-Pro dipeptidase)

Protein modification > targeting peptide maturation > mitochondrion > mitochondrial intermediate peptidase (OCT1/MIP) (1):
LOC110600246

Protein modification > targeting peptide maturation > mitochondrion > preprotein processing peptidase (ATP23) (2):
LOC110605228, LOC110602753

Protein modification > targeting peptide maturation > mitochondrion > targeting peptid degrading peptidase (PreP) (1):
- LOC110623964 (presequence protease 1, chloroplastic/mitochondrial)
